A KEGG organism pathway
Organism: Argiope bruennichi (wasp spider) (Eukaryotes > Animals > other Arthropods > Chelicerates)
Derived from the reference map by orthology, which does not show that the pathway is active here.

Reaction sequence 1
1) [Protein]-L-serine => (Xyl)1 (Ser)1. UDP-D-xylose + [Protein]-L-serine <=> UDP + G00154 (R05925, EC 2.4.2.26). Catalysed by protein xylosyltransferase: 129965812.
2) (Xyl)1 (Ser)1 => (Gal)1 (Xyl)1 (Ser)1. UDP-D-galactose + G00154 <=> UDP + G00155 (R05926, EC 2.4.1.133). Catalysed by xylosylprotein 4-beta-galactosyltransferase: beta4GalT7 (129966659).
3) (Gal)1 (Xyl)1 (Ser)1 => (Gal)2 (Xyl)1 (Ser)1. UDP-D-galactose + G00155 <=> UDP + G00156 (R05927, EC 2.4.1.134). Catalysed by galactosylxylosylprotein 3-beta-galactosyltransferase: 129985196.
4) (Gal)2 (Xyl)1 (Ser)1 => (Gal)2 (GlcA)1 (Xyl)1 (Ser)1. UDP-D-glucuronate + G00156 <=> UDP + G00157 (R05928, EC 2.4.1.135). Catalysed by galactosylgalactosylxylosylprotein 3-beta-glucuronosyltransferase 3: 129975780.

Reaction sequence 2
1) (Gal)2 (GlcA)1 (Xyl)1 (Ser)1 => (Gal)2 (GlcA)1 (GlcNAc)1 (Xyl)1 (Ser)1. UDP-N-acetyl-D-glucosamine + G00157 <=> UDP + G00162 (R05930, EC 2.4.1.223). Catalysed by alpha-1,4-N-acetylglucosaminyltransferase EXTL3: botv (129988529).
2) (Gal)2 (GlcA)1 (GlcNAc)1 (Xyl)1 (Ser)1 => (Gal)2 (GlcA)2 (GlcNAc)1 (Xyl)1 (Ser)1. UDP-D-glucuronate + G00162 <=> UDP + G00163 (R05935, EC 2.4.1.225). Catalysed by glucuronyl/N-acetylglucosaminyl transferase EXT1: ttv (129972503); glucuronyl/N-acetylglucosaminyl transferase EXT2: sotv (129960529).
3) (Gal)2 (GlcA)2 (GlcNAc)1 (Xyl)1 (Ser)1 => (Gal)2 (GlcA)2 (GlcNAc)2 (Xyl)1 (Ser)1. UDP-N-acetyl-D-glucosamine + G00163 <=> UDP + G00164 (R05936, EC 2.4.1.224). Catalysed by alpha-1,4-N-acetylglucosaminyltransferase EXTL3: botv.

Further reactions
  G00164 + UDP-D-glucuronate <=> G00165 + UDP (R10138, EC 2.4.1.225). Catalysed by glucuronyl/N-acetylglucosaminyl transferase EXT1: ttv; glucuronyl/N-acetylglucosaminyl transferase EXT2: sotv.
  G00165 + UDP-N-acetyl-D-glucosamine <=> G13062 + UDP (R10139, EC 2.4.1.224). Catalysed by glucuronyl/N-acetylglucosaminyl transferase EXT1: ttv; glucuronyl/N-acetylglucosaminyl transferase EXT2: sotv.

Other genes on the map
  sfl (129988090): bifunctional heparan sulfate N-deacetylase/N-sulfotransferase-like [K02577; EC 3.5.1.-, 2.8.2.8]
  Hsepi (129960790): D-glucuronyl C5-epimerase B-like [K01793; EC 5.1.3.17]
  129981748: heparan sulfate 2-O-sulfotransferase 1-like [K02513; EC 2.8.2.-]
  129965861: heparan-sulfate 6-O-sulfotransferase 2-like [K02514; EC 2.8.2.-]
  129966730: heparan-sulfate 6-O-sulfotransferase 2-like [K02514; EC 2.8.2.-]
  129967017: heparan-sulfate 6-O-sulfotransferase 3-B-like [K02514; EC 2.8.2.-]
  129966015: heparan sulfate glucosamine 3-O-sulfotransferase 3B1-like [K07809; EC 2.8.2.30]
  129961055: heparan sulfate glucosamine 3-O-sulfotransferase 6-like [K07809; EC 2.8.2.30]
  129976262: heparan sulfate glucosamine 3-O-sulfotransferase 3A1-like [K07809; EC 2.8.2.30]
  129958756: heparan sulfate glucosamine 3-O-sulfotransferase 1-like [K08104; EC 2.8.2.23]
  129963619: heparan sulfate glucosamine 3-O-sulfotransferase 1-like [K08104; EC 2.8.2.23]

The pathway described above: Glycosaminoglycan biosynthesis - heparan sulfate / heparin - Argiope bruennichi (wasp spider)
KEGG pathway abru00534
Class: Metabolism > Glycan biosynthesis and metabolism

Modules complete in this genome
  Glycosaminoglycan biosynthesis, linkage tetrasaccharide (M00057)
  Glycosaminoglycan biosynthesis, heparan sulfate backbone (M00059)
